Glyoxylate Metabolism in Azorhizobium caulinodans ORS 571
Subsystem of EMBL GEMs Azorhizobium caulinodans ORS 571, a genome-scale metabolic model of Azorhizobium caulinodans ORS 571. It holds 3 reactions and 5 genes.
The model file names no subsystems; reactions are grouped by the subsystem or pathway that their identifiers have in BiGG, VMH, KEGG or MetaCyc, so a group may be only a fragment of its pathway.

reaction | equation | compartment | EC | gene rule | PMID
Glyoxalate carboligase | 2 Glyoxylate + H+ -> 2-Hydroxy-3-oxopropanoate + CO2 | cytosol | 4.1.1.47 | WP_012172011.1 | -
Glycolate dehydrogenase (NAD) | Glyoxylate + H+ + Nicotinamide adenine dinucleotide - reduced -> Glycolate + Nicotinamide adenine dinucleotide | cytosol | 1.1.1.79 | WP_012170565.1 or WP_043879346.1 or WP_043879709.1 or WP_081434144.1 | -
Glycolate dehydrogenase (NADP) | Glyoxylate + H+ + Nicotinamide adenine dinucleotide phosphate - reduced -> Glycolate + Nicotinamide adenine dinucleotide phosphate | cytosol | 1.1.1.79 | WP_012170565.1 or WP_043879346.1 or WP_043879709.1 or WP_081434144.1 | -

Genes: WP_012172011.1, WP_012170565.1, WP_043879346.1, WP_043879709.1, WP_081434144.1